# Glycolysis / Gluconeogenesis - Geobacter anodireducens
KEGG pathway gao00010
Organism: Geobacter anodireducens (Prokaryotes > Bacteria > Thermodesulfobacteriota > Geobacter)
The steps and any description are KEGG's general ones. This genome's genes are matched to them by orthology.
Only part of this genome's gene assignments is listed here.
Class: Metabolism > Carbohydrate metabolism

[Glycolysis (Embden-Meyerhof pathway), glucose => pyruvate (module M00001, complete in this genome)]
(1) alpha-D-Glucose => alpha-D-Glucose 6-phosphate. ATP + alpha-D-Glucose <=> ADP + alpha-D-Glucose 6-phosphate (R01786, EC 2.7.1.2). Catalysed by glucokinase: A2G06_08525.
(2) alpha-D-Glucose 6-phosphate <=> D-Fructose 6-phosphate (R13199, EC 5.3.1.9). Catalysed by glucose-6-phosphate isomerase: pgi (A2G06_10370).
(3) D-Fructose 6-phosphate => D-Fructose 1,6-bisphosphate. ATP + D-Fructose 6-phosphate <=> ADP + D-Fructose 1,6-bisphosphate (R00756, EC 2.7.1.11). Catalysed by 6-phosphofructokinase 1: A2G06_06540; ATP-dependent phosphofructokinase / diphosphate-dependent phosphofructokinase: A2G06_08520.
(4) D-Fructose 1,6-bisphosphate <=> Glycerone phosphate + D-Glyceraldehyde 3-phosphate (R01068, EC 4.1.2.13). Catalysed by fructose-bisphosphate aldolase, class II: A2G06_10610, A2G06_10860.
(5) Glycerone phosphate <=> D-Glyceraldehyde 3-phosphate. D-Glyceraldehyde 3-phosphate <=> Glycerone phosphate (R01015, EC 5.3.1.1). Catalysed by triosephosphate isomerase (TIM): tpiA (A2G06_08890).
(6) D-Glyceraldehyde 3-phosphate <=> 3-Phospho-D-glyceroyl phosphate. D-Glyceraldehyde 3-phosphate + Orthophosphate + NAD+ <=> 3-Phospho-D-glyceroyl phosphate + NADH + H+ (R01061, EC 1.2.1.12). Catalysed by glyceraldehyde 3-phosphate dehydrogenase (phosphorylating): A2G06_08880.
(7) 3-Phospho-D-glyceroyl phosphate <=> 3-Phospho-D-glycerate. ATP + 3-Phospho-D-glycerate <=> ADP + 3-Phospho-D-glyceroyl phosphate (R01512, EC 2.7.2.3). Catalysed by phosphoglycerate kinase: pgk (A2G06_08885).
(8) 3-Phospho-D-glycerate <=> 2-Phospho-D-glycerate. 2-Phospho-D-glycerate <=> 3-Phospho-D-glycerate (R01518, EC 5.4.2.11, 5.4.2.12). Catalysed by 2,3-bisphosphoglycerate-dependent phosphoglycerate mutase: gpmA (A2G06_08940); 2,3-bisphosphoglycerate-independent phosphoglycerate mutase: A2G06_07810.
(9) 2-Phospho-D-glycerate <=> Phosphoenolpyruvate. 2-Phospho-D-glycerate <=> Phosphoenolpyruvate + H2O (R00658, EC 4.2.1.11). Catalysed by enolase 1/2/3: eno (A2G06_05915).
(10) Phosphoenolpyruvate => Pyruvate. ATP + Pyruvate <=> ADP + Phosphoenolpyruvate (R00200, EC 2.7.1.40). Catalysed by pyruvate kinase: A2G06_00600.

[Gluconeogenesis, oxaloacetate => fructose-6P (module M00003, complete in this genome)]
(1) Oxaloacetate => Phosphoenolpyruvate. GTP + Oxaloacetate <=> GDP + Phosphoenolpyruvate + CO2 (R00431, EC 4.1.1.32). Catalysed by phosphoenolpyruvate carboxykinase (GTP): A2G06_00340. Alternatively: ITP + Oxaloacetate <=> IDP + Phosphoenolpyruvate + CO2 (R00726, EC 4.1.1.32). Catalysed by phosphoenolpyruvate carboxykinase (GTP): A2G06_00340.
(2) Phosphoenolpyruvate <=> 2-Phospho-D-glycerate. Reaction R00658 (eno), as in step 9 of module M00001.
(3) 2-Phospho-D-glycerate <=> 3-Phospho-D-glycerate. Reaction R01518 (gpmA, A2G06_07810), as in step 8 of module M00001.
(4) 3-Phospho-D-glycerate <=> 3-Phospho-D-glyceroyl phosphate. Reaction R01512 (pgk), as in step 7 of module M00001.
(5) 3-Phospho-D-glyceroyl phosphate <=> D-Glyceraldehyde 3-phosphate. Reaction R01061 (A2G06_08880), as in step 6 of module M00001.
(6) D-Glyceraldehyde 3-phosphate <=> Glycerone phosphate. Reaction R01015 (tpiA), as in step 5 of module M00001.
(7) Glycerone phosphate + D-Glyceraldehyde 3-phosphate <=> D-Fructose 1,6-bisphosphate. Reaction R01068 (A2G06_10610, A2G06_10860), as in step 4 of module M00001.
(8) D-Fructose 1,6-bisphosphate => D-Fructose 6-phosphate. D-Fructose 1,6-bisphosphate + H2O <=> D-Fructose 6-phosphate + Orthophosphate (R00762, EC 3.1.3.11). Catalysed by fructose-1,6-bisphosphatase I: A2G06_08775.

[Pyruvate oxidation, pyruvate => acetyl-CoA (module M00307, complete in this genome)]
(1) Pyruvate + Thiamin diphosphate => 2-(alpha-Hydroxyethyl)thiamine diphosphate. Pyruvate + Thiamin diphosphate <=> 2-(alpha-Hydroxyethyl)thiamine diphosphate + CO2 (R00014, EC 1.2.4.1). Catalysed by pyruvate dehydrogenase E1 component subunit alpha: A2G06_04300; pyruvate dehydrogenase E1 component subunit beta: A2G06_04295, A2G06_05385.
(2) 2-(alpha-Hydroxyethyl)thiamine diphosphate + Enzyme N6-(lipoyl)lysine <=> [Dihydrolipoyllysine-residue acetyltransferase] S-acetyldihydrolipoyllysine + Thiamin diphosphate (R03270, EC 1.2.4.1). Catalysed by pyruvate dehydrogenase E1 component subunit alpha: A2G06_04300; pyruvate dehydrogenase E1 component subunit beta: A2G06_04295, A2G06_05385.
(3) [Dihydrolipoyllysine-residue acetyltransferase] S-acetyldihydrolipoyllysine <=> Acetyl-CoA + Enzyme N6-(dihydrolipoyl)lysine. Acetyl-CoA + Enzyme N6-(dihydrolipoyl)lysine <=> CoA + [Dihydrolipoyllysine-residue acetyltransferase] S-acetyldihydrolipoyllysine (R02569, EC 2.3.1.12). Catalysed by pyruvate dehydrogenase E2 component (dihydrolipoyllysine-residue acetyltransferase): A2G06_04290, A2G06_05390.
- Alternative to steps 1-3: Pyruvate => Acetyl-CoA. Pyruvate + CoA + NAD+ <=> Acetyl-CoA + CO2 + NADH + H+ (R00209, EC 1.2.1.104). Catalysed by pyruvate dehydrogenase E1 component subunit alpha: A2G06_04300; pyruvate dehydrogenase E1 component subunit beta: A2G06_04295, A2G06_05385; dihydrolipoyl dehydrogenase: A2G06_04580; pyruvate dehydrogenase E2 component (dihydrolipoyllysine-residue acetyltransferase): A2G06_04290, A2G06_05390. Alternatively: 2 Reduced ferredoxin + Acetyl-CoA + CO2 + 2 H+ <=> 2 Oxidized ferredoxin + Pyruvate + CoA (R01196, EC 1.2.7.1, 1.2.7.11). Catalysed by 2-oxoglutarate/2-oxoacid ferredoxin oxidoreductase subunit alpha: A2G06_07550; 2-oxoglutarate/2-oxoacid ferredoxin oxidoreductase subunit beta: A2G06_07555, A2G06_09645; pyruvate-ferredoxin/flavodoxin oxidoreductase: A2G06_15945. Alternatively: Pyruvate + CoA + Oxidized flavodoxin <=> Acetyl-CoA + CO2 + Reduced flavodoxin (R10866, EC 1.2.8.1). Catalysed by pyruvate-ferredoxin/flavodoxin oxidoreductase: A2G06_15945.
(4) Enzyme N6-(dihydrolipoyl)lysine <=> Enzyme N6-(lipoyl)lysine. Enzyme N6-(dihydrolipoyl)lysine + NAD+ <=> Enzyme N6-(lipoyl)lysine + NADH + H+ (R07618, EC 1.8.1.4). Catalysed by dihydrolipoyl dehydrogenase: A2G06_04580.

[Further reactions]
- beta-D-Glucose => beta-D-Glucose 6-phosphate. ATP + beta-D-Glucose <=> ADP + beta-D-Glucose 6-phosphate (R01600, EC 2.7.1.2). Catalysed by glucokinase: A2G06_08525.
- alpha-D-Glucose 6-phosphate <=> beta-D-Glucose 6-phosphate (R02739, EC 5.3.1.9). Catalysed by glucose-6-phosphate isomerase: pgi.
- alpha-D-Glucose 6-phosphate <=> beta-D-Fructose 6-phosphate (R02740, EC 5.3.1.9). Catalysed by glucose-6-phosphate isomerase: pgi.
- D-Fructose 6-phosphate <=> D-Fructose 1,6-bisphosphate. Diphosphate + D-Fructose 6-phosphate <=> Orthophosphate + D-Fructose 1,6-bisphosphate (R00764, EC 2.7.1.90). Catalysed by ATP-dependent phosphofructokinase / diphosphate-dependent phosphofructokinase: A2G06_08520.
- Pyruvate <=> Phosphoenolpyruvate. ATP + Pyruvate + H2O <=> AMP + Phosphoenolpyruvate + Orthophosphate (R00199, EC 2.7.9.2). Catalysed by pyruvate, water dikinase: A2G06_12750.
- Ethanol <=> Acetaldehyde. Ethanol + NAD+ <=> Acetaldehyde + NADH + H+ (R00754, EC 1.1.1.1). Catalysed by alcohol dehydrogenase, propanol-preferring: A2G06_03015.

[Modules complete in this genome]
- Glycolysis, core module involving three-carbon compounds (M00002)
- Gluconeogenesis, oxaloacetate => fructose-6P (M00003)
- Glycolysis (Embden-Meyerhof pathway), glucose => pyruvate (M00001)
- Pyruvate oxidation, pyruvate => acetyl-CoA (M00307)
